Phytohormone action > gibberellin > biosynthesis > ent-copalyl diphosphate synthase
Saccharum spontaneum, MapMan bin assignment (PLAZA 5.0)

Identifier: 11.6.1.1
Parent bin: Phytohormone action > gibberellin > biosynthesis

Genes assigned to this bin (3):
- Sspon.01G0017910-1A
- Sspon.01G0017910-2B
- Sspon.01G0017910-3D
